Lipoprotein biosynthesis (diacylglyceryl transfer) in Mogibacterium kristiansenii

Class: Protein modification. Proteins placed by automatic annotation (unreviewed entries).

Member: phosphatidylglycerol--prolipoprotein diacylglyceryl transferase (EC 2.5.1.145). Genes: lgt (FYJ65_05355, A0A6N7XLE4)
  L-cysteinyl-[prolipoprotein] + a 1,2-diacyl-sn-glycero-3-phospho-(1'-sn-glycerol) = an S-1,2-diacyl-sn-glyceryl-L-cysteinyl-[prolipoprotein] + sn-glycerol 1-phosphate + H(+) [RHEA:56712]
